lipid-dependent phytate biosynthesis I (via Ins(1,4,5)P3)

Organism: Capsicum annuum
Source: CannuumCyc enzyme list, placed on PMN pathways by enzyme name (computationally predicted pathway/genome database)

Identifier: PWY-4541
Synonyms: lipid-dependent phytic acid biosynthesis I (via Ins(1,4,5)P3); lipid-dependent InsP6 biosynthesis I (via Ins(1,4,5)P3)
Pathway class: Cyclitol Degradation; Cyclitols Biosynthesis
Linked pathways: D-myo-inositol 1,3,4,5,6-pentakisphosphate -> lipid-dependent phytate biosynthesis II (via Ins(1,3,4)P3); D-myo-inositol (1,4,5)-trisphosphate -> phospholipases

Summary (from the reference record of this pathway):
General Information: Phytate (phytic acid) is the most abundant myo-inositol phosphate (hexakisphosphate) in plant cells. Phytate serves as a storage form of myo-inositol, phosphate and mineral nutrients for utilization during seed germination and seedling growth. It is deposited within single-membrane storage organelles referred to as protein bodies and is usually present as mixed complexes with minerals (K+, Mg2+, Ca2+, Fe2+, Zn2+) known as phytin [PMID 11590064, 8744268]. Up to 80% of the total seed phosphorus is stored in phytin [PMID 15700415]. Although phytate is found in large quantities in seeds, it is also present in other plant tissues and organs such as pollen, roots, tuber and turions (for review see [PMID 14568069]). The potential of phytate to form very stable complexes with mineral and proteins confers upon this molecule its notorious antinutritional properties. Humans and monogastric animals lack the hydrolytic phytases in their digestive tract. Therefore, the high concentrations of phytate in food grains and its ability to chelate mineral cations compromise mineral absorption. Undigested phytate in animal waste also contributes to eutrophication and environmental phosphorus pollution [PMID 11590064, 11906835]. Currently, little is known of the biosynthesis of phytate. There appears to be several routes of synthesis: a lipid-dependent route which uses Ins(1,4,5)P3 produced from phosphatidylinositol 4,5-biphosphate hydrolysis by phospholipase C (see phospholipases), and a lipid-independent route relying on the phosphorylation of myo-inositol or Ins(3)P. This Pathway in Plants: In this pathway, phytate is obtained from the successive phosphorylation of Ins(1,4,5)P3. This latter compound is released from PtdIns(4,5)P2 (phosphatidylinositol 4,5-biphosphate) by the action of a specific phospholipase C. The following phosphorylation steps are catalyzed by two enzymes: an Ins(1,4,5)P3 3-/5-/6-kinase, which in Arabidopsis thaliana is encoded by two genes, AtIPK2α andAtIPK2β; and an inositol polyphosphate 2-kinase, encoded by the Arabidopsis AtIPK1 gene. All of these proteins can catalyze the conversion of several inositol phosphates.

Reaction steps:
1. D-myo-inositol (1,4,5)-trisphosphate + ATP => H+ + D-myo-inositol (1,4,5,6)-tetrakisphosphate + ADP (EC 2.7.1.151; 2.7.1.151-RXN)
   enzyme: myo-inositol-1,4,5-trisphosphate 6-kinase, encoded by CA12g12900, CA03g30680
2. D-myo-inositol (1,4,5,6)-tetrakisphosphate + ATP => H+ + D-myo-inositol 1,3,4,5,6-pentakisphosphate + ADP (EC 2.7.1.151; RXN-7162)
   enzyme: myo-inositol (1,4,5,6)-tetrakisphosphate 3-phosphatase, encoded by CA12g12900, CA03g30680
3. ATP + D-myo-inositol 1,3,4,5,6-pentakisphosphate => ADP + phytate + H+ (EC 2.7.1.158; RXN-7163)
   enzyme: inositol-1,3,4,5,6-pentakisphosphate 2-kinase, encoded by CA01g07380, CA00g71030, CA03g03600, CA03g22040, CA06g21270
4. D-myo-inositol (1,4,5,6)-tetrakisphosphate + ATP => H+ + D-myo-inositol (1,2,4,5,6)-pentakisphosphate + ADP (EC 2.7.1; RXN-7182)
   no enzyme is linked to this step in the database
   follows step 1

Genes (7): CA12g12900, CA03g30680, CA01g07380, CA00g71030, CA03g03600, CA03g22040, CA06g21270
